(S)-allantoin degradation in Streptomyces luteolifulvus

Class: Nitrogen metabolism. Proteins placed by automatic annotation (unreviewed entries).

Sub-pathway: (S)-ureidoglycolate from allantoate (aminidohydrolase route)
Step 1 of 1: allantoicase (EC 3.5.3.4). Genes: alc (F7R91_03620, A0A6H9V4C7)
  allantoate + H2O = (S)-ureidoglycolate + urea [RHEA:11016]
